FMN biosynthesis in Longibaculum muris

Class: Cofactor biosynthesis. Proteins placed by automatic annotation (unreviewed entries).

Sub-pathway: FMN from riboflavin (ATP route)
Step 1 of 1: riboflavin kinase (EC 2.7.1.26); FAD synthase (EC 2.7.7.2). Genes: EDD60_12620 (A0A4R3YJC4)
  riboflavin + ATP = FMN + ADP + H(+) [RHEA:14357]
  FMN + ATP + H(+) = FAD + diphosphate [RHEA:17237]
